Clusters of the STRING functional association network
Organism: Halohasta litchfieldiae
Each line gives the genes, then the name.

SEI49240.1, SEI49257.1, SEI49273.1, SEI49282.1, SEI49298.1, SEI49330.1, SEI49345.1, SEI53082.1, SEI53107.1, SEI53124.1, SEI67769.1, SEI66091.1, SEI66105.1, SEI76987.1, SEI79181.1, SEI83360.1, SEI89457.1, SEJ02963.1, SEJ06941.1, SEJ11783.1, SEJ15961.1, SEJ16921.1, SEJ17527.1, SEJ24704.1, SEJ24727.1, SEJ24743.1, SEJ36726.1, SEJ36692.1, SEJ36708.1 -> Mixed, incl. AsnC-type HTH domain, and Lrp/AsnC ligand binding domain
SEI49240.1, SEI49257.1, SEI49273.1, SEI49282.1, SEI49298.1, SEI49330.1, SEI49345.1, SEI53082.1, SEI53107.1, SEI53124.1, SEI67769.1, SEI76987.1, SEI79181.1, SEI83360.1, SEI89457.1, SEJ02963.1, SEJ06941.1, SEJ11783.1, SEJ15961.1, SEJ16921.1, SEJ17527.1 -> AsnC-type HTH domain, and Lrp/AsnC ligand binding domain
SEI76987.1, SEI79181.1, SEI83360.1, SEI89457.1, SEJ02963.1, SEJ06941.1, SEJ11783.1, SEJ15961.1, SEJ16921.1, SEJ17527.1 -> AsnC-type HTH domain
SEI76987.1, SEI83360.1, SEJ15961.1, SEJ16921.1, SEJ17527.1 -> AsnC-type HTH domain
SEI49240.1, SEI49257.1, SEI49273.1, SEI49282.1, SEI49298.1, SEI67769.1 -> Mixed, incl. Heavy-metal-associated domain, and TRASH domain
SEI66091.1, SEI66105.1, SEJ36726.1, SEJ36692.1, SEJ36708.1 -> Mixed, incl. Methyltransferase domain 25, and Protein of unknown function DUF5787
SEI66876.1, SEI66893.1, SEI66909.1, SEI66929.1, SEI66960.1, SEI66980.1 -> Mixed, incl. NAD kinase, and Polyketide cyclase/dehydrase
SEI57821.1, SEI57839.1, SEI57852.1, SEI57874.1, SEI57889.1, SEI94863.1, SEJ09079.1, SEJ09088.1, SEJ09109.1, SEJ09129.1 -> Mixed, incl. Nucleoside catabolic process, and HPP family
SEI57839.1, SEJ09079.1, SEJ09088.1, SEJ09109.1, SEJ09129.1 -> Nucleoside catabolic process
SEI48025.1, SEI48305.1, SEI48318.1, SEI48325.1, SEI48338.1, SEI48355.1, SEI53026.1, SEI53051.1, SEI76372.1, SEI76389.1, SEI83106.1, SEI92380.1, SEI92423.1, SEI92441.1, SEI96598.1, SEI98021.1, SEI98043.1, SEJ03335.1, SEJ03350.1, SEJ05274.1, SEJ28302.1, SEJ28317.1, SEJ28337.1, SEJ28354.1, SEJ31896.1, SEJ31910.1 -> Mostly uncharacterized, incl. Peptidase M29, N-terminal, and 5-3 exodeoxyribonuclease activity
SEI48025.1, SEI48305.1, SEI48318.1, SEI48325.1, SEI48338.1, SEI48355.1, SEI53026.1, SEI53051.1, SEI83106.1, SEI92380.1, SEI92423.1, SEI92441.1, SEI98021.1, SEI98043.1, SEJ05274.1, SEJ28302.1, SEJ28317.1, SEJ28337.1, SEJ28354.1 -> Mostly uncharacterized, incl. Peptidase M29, N-terminal, and 5-3 exodeoxyribonuclease activity
SEI48025.1, SEI48355.1, SEI53026.1, SEI53051.1, SEI83106.1, SEI92380.1, SEI92423.1, SEI92441.1, SEI98021.1, SEI98043.1, SEJ05274.1, SEJ28317.1 -> Mostly uncharacterized, incl. Peptidase M29, N-terminal, and 5-3 exodeoxyribonuclease activity
SEI48025.1, SEI48355.1, SEI83106.1, SEJ05274.1, SEJ28317.1 -> Mixed, incl. Cupin domain, and Enolase-like, N-terminal
SEI76372.1, SEI76389.1, SEI96598.1, SEJ31896.1, SEJ31910.1 -> Mixed, incl. Protein of unknown function DUF5788, and Plastocyanin
ala, SEI66439.1, SEI66470.1, SEI66491.1, SEI66502.1 -> Alanine metabolic process, and Peptidase M29, N-terminal
SEI57412.1, SEI59118.1, SEI59129.1, SEI59146.1, SEJ19672.1, SEJ36241.1, SEJ36259.1 -> Mixed, incl. Methanogenesis regulatory protein FilR1, middle domain, and Endonuclease III
SEI64016.1, SEI64037.1, SEI64055.1, SEI64078.1, SEI64098.1, SEI64126.1, SEI64146.1, SEI93005.1, SEI93027.1, SEI93046.1, SEI93064.1, SEI93088.1, SEJ11525.1, SEJ11544.1, SEJ11554.1, SEJ11579.1 -> Mostly uncharacterized, incl. rRNA modification, and SnoaL-like domain
SEI64016.1, SEI64037.1, SEI64055.1, SEI64078.1, SEI64098.1, SEI64126.1, SEI64146.1, SEJ11525.1, SEJ11544.1, SEJ11554.1, SEJ11579.1 -> Mostly uncharacterized, incl. rRNA modification, and SnoaL-like domain
SEI64037.1, SEI64055.1, SEI64078.1, SEI64098.1, SEI64126.1, SEI64146.1 -> Mixed, incl. Cytoplasmic translation, and Protein of unknown function DUF6684
SEI93005.1, SEI93027.1, SEI93046.1, SEI93064.1, SEI93088.1 -> Mixed, incl. DNA strand elongation, and Protein of unknown function DUF6789
SEI94780.1, SEI94820.1, corA, SEJ16666.1, SEJ31845.1, SEJ31816.1 -> Mixed, incl. Cobalt ion transmembrane transporter activity, and NAD+ kinase activity
SEI50384.1, SEI50405.1, SEI50424.1, SEI52940.1, SEI59215.1, SEI59231.1, SEI59243.1, SEI59265.1, SEI59312.1, vapC, SEI59163.1, SEI59184.1, SEI59200.1, SEI72495.1, SEI72521.1, SEI72541.1, SEI72565.1, SEI72580.1, SEI72603.1, SEI75646.1, SEI75667.1, SEI75683.1, SEI75701.1, SEI75716.1, SEI75739.1, SEI75758.1, SEI75777.1, gvpA, SEI75805.1, SEI92747.1, SEI92770.1, SEI92815.1, SEI92837.1, SEI97947.1, SEJ07299.1, SEJ07322.1, SEJ07341.1, SEJ07360.1, SEJ07378.1, SEJ10445.1, SEJ10463.1, SEJ10480.1, SEJ10495.1, SEJ10511.1, SEJ19271.1, SEJ19288.1, SEJ19315.1, SEJ26400.1, SEJ26414.1, SEJ26437.1, SEJ26452.1, SEJ26471.1 -> Mixed, incl. Gas vesicle, and CDC48, domain 2
SEI50384.1, SEI50405.1, SEI50424.1, SEI52940.1, SEI59215.1, SEI59231.1, SEI59243.1, SEI59265.1, SEI59312.1, vapC, SEI59163.1, SEI59184.1, SEI59200.1, SEI75646.1, SEI75667.1, SEI75683.1, SEI75701.1, SEI75716.1, SEI75739.1, SEI75758.1, SEI75777.1, gvpA, SEI75805.1, SEI92747.1, SEI92770.1, SEI92815.1, SEI92837.1, SEI97947.1, SEJ10445.1, SEJ10463.1, SEJ10480.1, SEJ10495.1, SEJ10511.1, SEJ19271.1, SEJ19288.1, SEJ19315.1, SEJ26400.1, SEJ26414.1, SEJ26437.1, SEJ26452.1, SEJ26471.1 -> Mixed, incl. Gas vesicle, and CDC48, domain 2
SEI50384.1, SEI50405.1, SEI50424.1, SEI52940.1, SEI59215.1, SEI59231.1, SEI59243.1, SEI59265.1, SEI59312.1, vapC, SEI59163.1, SEI59184.1, SEI59200.1, SEI75646.1, SEI75667.1, SEI75683.1, SEI75701.1, SEI75716.1, SEI75739.1, SEI75758.1, SEI75777.1, gvpA, SEI75805.1, SEI92747.1, SEI92770.1, SEI92815.1, SEI92837.1, SEI97947.1, SEJ10445.1, SEJ10463.1, SEJ10480.1, SEJ10495.1, SEJ10511.1, SEJ19271.1, SEJ19288.1, SEJ19315.1 -> Mixed, incl. Gas vesicle, and CDC48, domain 2
SEI50384.1, SEI50405.1, SEI50424.1, SEI52940.1, SEI75646.1, SEI75667.1, SEI75683.1, SEI75701.1, SEI75716.1, SEI75739.1, SEI75758.1, SEI75777.1, gvpA, SEI75805.1, SEI92747.1, SEI92770.1, SEI92815.1, SEI92837.1, SEI97947.1, SEJ10445.1, SEJ10463.1, SEJ10480.1, SEJ10495.1, SEJ10511.1 -> Mixed, incl. Gas vesicle, and ArsA, HSP20-like domain
SEI50384.1, SEI50405.1, SEI50424.1, SEI52940.1, SEI75646.1, SEI75667.1, SEI75683.1, SEI75701.1, SEI75716.1, SEI75739.1, SEI75758.1, SEI75777.1, gvpA, SEI75805.1, SEI92747.1, SEI92770.1, SEI92815.1, SEI92837.1, SEI97947.1 -> Mixed, incl. Gas vesicle, and ArsA, HSP20-like domain
SEI52940.1, SEI75646.1, SEI75667.1, SEI75683.1, SEI75701.1, SEI75716.1, SEI75739.1, SEI75758.1, SEI75777.1, gvpA, SEI75805.1, SEI97947.1 -> Gas vesicle, and ArsA, HSP20-like domain
SEI75667.1, SEI75683.1, SEI75701.1, SEI75777.1, gvpA, SEI75805.1 -> Gas vesicle organization, and Vacuole
SEJ10445.1, SEJ10463.1, SEJ10480.1, SEJ10495.1, SEJ10511.1 -> Mixed, incl. Beta-Casp domain, and PIN domain
SEI59215.1, SEI59231.1, SEI59163.1, SEI59184.1, SEI59200.1 -> Mixed, incl. CDC48, N-terminal subdomain
SEJ26400.1, SEJ26414.1, SEJ26437.1, SEJ26452.1, SEJ26471.1 -> Mixed, incl. Methyltransferase domain
SEI72495.1, SEI72521.1, SEI72541.1, SEI72565.1, SEI72580.1, SEI72603.1, SEJ07299.1, SEJ07322.1, SEJ07341.1, SEJ07360.1, SEJ07378.1 -> Mixed, incl. HNH nuclease, and tRNA endonuclease-like domain superfamily
SEI72495.1, SEI72521.1, SEI72541.1, SEI72565.1, SEI72580.1, SEI72603.1 -> Mixed, incl. HNH nuclease, and tRNA endonuclease-like domain superfamily
SEJ07299.1, SEJ07322.1, SEJ07341.1, SEJ07360.1, SEJ07378.1 -> Mixed, incl. HNH nuclease, and Antioxidant activity
SEI49905.1, mtaD, SEI49943.1, SEI49964.1, SEI49980.1, SEI50016.1, SEI50048.1, SEI84255.1, SEI84276.1, SEI84298.1, SEI84320.1, SEJ36278.1 -> Mostly uncharacterized, incl. RIO1 family, and Amidohydrolase family
SEI49905.1, mtaD, SEI49943.1, SEI49964.1, SEI49980.1, SEI50016.1 -> Mixed, incl. Amidohydrolase family, and Metalloendopeptidase activity
SEI84255.1, SEI84276.1, SEI84298.1, SEI84320.1, SEJ36278.1 -> Mixed, incl. RIO1 family, and Creatinase/Aminopeptidase P/Spt16, N-terminal
SEI49049.1, psmA, psmB, SEI52794.1, alaS, pan, SEI80218.1, pan-2, psmA-2, SEJ15011.1 -> Proteasome, and Peptidase S1C
SEI66310.1, SEI66356.1, SEJ03028.1, SEJ03050.1, SEJ03079.1, SEJ03102.1, SEJ03121.1, SEJ03005.1, SEJ06842.1, SEJ06860.1, SEJ06871.1, SEJ06893.1, SEJ10332.1, SEJ10350.1, SEJ10364.1, SEJ10383.1, SEJ10409.1, SEJ10432.1, SEJ10668.1, SEJ28638.1, SEJ28664.1, SEJ32644.1, SEJ32661.1, SEJ32693.1, SEJ32728.1, SEJ32740.1, SEJ32762.1, SEJ33942.1, SEJ33962.1, SEJ33981.1, SEJ34003.1, SEJ35477.1, SEJ35504.1, SEJ35524.1, SEJ35536.1, SEJ38657.1, SEJ38677.1, SEJ38688.1, SEJ38707.1 -> Mostly uncharacterized, incl. AAA domain, and Cytoplasmic side of plasma membrane
SEI66310.1, SEI66356.1, SEJ06842.1, SEJ06860.1, SEJ06871.1, SEJ06893.1, SEJ10332.1, SEJ10350.1, SEJ10364.1, SEJ10383.1, SEJ10409.1, SEJ10432.1, SEJ10668.1, SEJ28638.1, SEJ28664.1, SEJ32644.1, SEJ32661.1, SEJ32693.1, SEJ32728.1, SEJ32740.1, SEJ32762.1, SEJ33942.1, SEJ33962.1, SEJ33981.1, SEJ34003.1, SEJ35477.1, SEJ35504.1, SEJ35524.1, SEJ35536.1, SEJ38657.1, SEJ38677.1, SEJ38688.1, SEJ38707.1 -> Mostly uncharacterized, incl. AAA domain, and Cytoplasmic side of plasma membrane
